Non-phosphorylated Entner-Doudoroff pathway in Citrobacter freundii CFNIH1

Genome GCA_000648515.1 (Gammaproteobacteria); 5 of 11 orthologous groups present.

- Gdh, Glucose 1-dehydrogenase (COG1063; EC 1.1.1.47): CFNIH1_01640 (AHY10267.1, 425 aa), CFNIH1_05080 (AHY10914.1, 341 aa), CFNIH1_05700 (AHY11026.1, 341 aa), CFNIH1_09110 (AHY11661.1, 347 aa), CFNIH1_09440 (AHY11721.1, 340 aa), CFNIH1_16080 (AHY12983.1, 358 aa), CFNIH1_16090 (AHY12985.1, 347 aa), CFNIH1_17365 (AHY13227.1, 399 aa), CFNIH1_17600 (AHY13273.1, 339 aa), CFNIH1_18675 (AHY13478.1, 350 aa), CFNIH1_25885 (AHY14839.1, 377 aa)
- GntK, Gluconate kinase (COG3265; EC 2.7.1.12): CFNIH1_04820 (AHY10863.1, 176 aa), CFNIH1_09115 (AHY11662.1, 173 aa)
- GntF, Gluconate kinase (COG1070; EC 2.7.1.12): CFNIH1_00975 (AHY10144.1, 472 aa), CFNIH1_05445 (AHY10978.1, 484 aa), CFNIH1_05510 (AHY10990.1, 500 aa), CFNIH1_07085 (AHY11285.1, 489 aa)
- Gad, Gluconate dehydratase (COG4948; EC 4.2.1.39): CFNIH1_00870 (AHY10123.1, 446 aa), CFNIH1_00875 (AHY10124.1, 446 aa), CFNIH1_05160 (AHY10929.1, 387 aa), CFNIH1_17595 (AHY13272.1, 404 aa), CFNIH1_18600 (AHY13464.1, 321 aa)
- GarK, Glycerate 2-kinase (COG1929; EC 2.7.1.165): CFNIH1_00865 (AHY10122.1, 380 aa), CFNIH1_02850 (AHY10492.1, 381 aa), CFNIH1_12715 (AHY12348.1, 382 aa)
Not found in this genome: Gld (COG2303), Gnl (COG3386), CutA (COG1529), CutB (COG1319), CutC (COG2080), GckA (COG2379)
